Organism: Chionis minor. Proteins placed by automatic annotation (unreviewed entries).

Sub-pathway: GMP from XMP (L-Gln route)
Step 1 of 1: GMP synthase (glutamine-hydrolyzing) (EC 6.3.5.2). Genes: Gmps (CHIMIN_R13952, A0A7K7F492)
  XMP + L-glutamine + ATP + H2O = GMP + L-glutamate + AMP + diphosphate + 2 H(+) [RHEA:11680]

Pathway: GMP biosynthesis (purine metabolism) in Chionis minor.
